# RNA biosynthesis > organelle machinery > RNA polymerase activities > plastid-encoded RNA polymerase (PEP) complex > regulatory co-factor components > component TAC18

Organism: Lotus japonicus
Source: MapMan bin assignment (MapMan store resource 543)

Genes assigned to this bin (1):
- lotjagi1g1v0063100

Identifier: 15.6.1.2.3.7
Parent bin: RNA biosynthesis > organelle machinery > RNA polymerase activities > plastid-encoded RNA polymerase (PEP) complex > regulatory co-factor components
